Pathway: Chloroalkane and chloroalkene degradation - Providencia zhijiangensis
KEGG pathway pzj00625
Organism: Providencia zhijiangensis (Prokaryotes > Bacteria > Enterobacteria > Providencia)
Projected from a reference pathway through KEGG orthologs, so not all of it need apply to this organism.
Only part of this genome's gene assignments is listed here.
Class: Metabolism > Xenobiotics biodegradation and metabolism

Reactions
  trans-3-Chloro-2-propene-1-ol => trans-3-Chloroallyl aldehyde. trans-3-Chloro-2-propene-1-ol + NAD+ <=> trans-3-Chloroallyl aldehyde + NADH + H+ (R05233, EC 1.1.1.1). Catalysed by acetaldehyde dehydrogenase / alcohol dehydrogenase: adhE (QS795_008890).
  cis-3-Chloro-2-propene-1-ol => cis-3-Chloroallyl aldehyde. cis-3-Chloro-2-propene-1-ol + NAD+ <=> cis-3-Chloroallyl aldehyde + NADH + H+ (R05234, EC 1.1.1.1). Catalysed by acetaldehyde dehydrogenase / alcohol dehydrogenase: adhE.
